Pentose and glucuronate interconversions in Streptomyces sp HPH0547
Subsystem of AGORA2 Streptomyces sp HPH0547, a genome-scale metabolic model of Streptomyces sp HPH0547, version 2.01. It holds 5 reactions and 10 genes.

reaction | equation | compartment | EC | gene rule | PMID
25DOPOX: 2,5-dioxopentanoate:NADP+ 5-oxidoreductase | 2,5-Dioxopentanoate + H2O + NADP+ <=> 2-Oxoglutarate + 2 H+ + NADPH | cytosol | 1.2.1.3, 1.2.1.26 | HMPREF1486_RS07330 | -
ABTOXy: L-arabinitol:NADP oxidoreductase | L-arabinitol + NADP+ <=> L-arabinose + H+ + NADPH | cytosol | 1.1.1.21 | HMPREF1486_RS20105 or HMPREF1486_RS18845 or HMPREF1486_RS31030 | -
DDGLK: 2-dehydro-3-deoxygluconokinase | 2-Dehydro-3-deoxy-D-gluconate + ATP => 2-Dehydro-3-deoxy-D-gluconate 6-phosphate + ADP + H+ | cytosol | 2.7.1.178, 2.7.1.45 | HMPREF1486_RS12725 or HMPREF1486_RS18440 | -
UDPGDr: UDPglucoseNAD+ oxidoreductase | H2O + 2 NAD+ + UDPglucose <=> 3 H+ + 2 NADH + UDP-D-glucuronate | cytosol | 1.1.1.22 | HMPREF1486_RS01805 or (HMPREF1486_RS28955 or HMPREF1486_RS17315 or HMPREF1486_RS01805) | -
XYLI1: xylose isomerase | aldehydo-D-xylose <=> D-xylulose | cytosol | 5.3.1.5 | HMPREF1486_RS22145 | -